2-deoxy-D-ribose 1-phosphate degradation in Heligmosomoides polygyrus

Class: Carbohydrate degradation. Proteins placed by automatic annotation (unreviewed entries).

Sub-pathway: D-glyceraldehyde 3-phosphate and acetaldehyde from 2-deoxy-alpha-D-ribose 1-phosphate
Step 2 of 2: deoxyribose-phosphate aldolase (EC 4.1.2.4). Genes: A0A3P7ZN57
  2-deoxy-D-ribose 5-phosphate = D-glyceraldehyde 3-phosphate + acetaldehyde [RHEA:12821]
